A KEGG organism pathway
Organism: Drosophila melanogaster (fruit fly) (Eukaryotes > Animals > Insects > Diptera)
Genes are placed on KEGG's reference pathway by orthology. The organism may not use every step.

Reaction sequence 1
(1) L-Leucine <=> 4-Methyl-2-oxopentanoate. L-Leucine + 2-Oxoglutarate <=> 4-Methyl-2-oxopentanoate + L-Glutamate (R01090, EC 2.6.1.42). Catalysed by branched-chain amino acid aminotransferase: Bcat (Dmel_CG1673).
(2) 4-Methyl-2-oxopentanoate + Enzyme N6-(lipoyl)lysine => [Dihydrolipoyllysine-residue (2-methylpropanoyl)transferase] S-(3-methylbutanoyl)dihydrolipoyllysine. 4-Methyl-2-oxopentanoate + Thiamin diphosphate <=> 3-Methyl-1-hydroxybutyl-ThPP + CO2 (R07601, EC 1.2.4.4). Catalysed by 2-oxoisovalerate dehydrogenase E1 component subunit alpha: BckdhA (Dmel_CG8199); 2-oxoisovalerate dehydrogenase E1 component subunit beta: BckdhB (Dmel_CG17691). Then: 3-Methyl-1-hydroxybutyl-ThPP + Enzyme N6-(lipoyl)lysine <=> [Dihydrolipoyllysine-residue (2-methylpropanoyl)transferase] S-(3-methylbutanoyl)dihydrolipoyllysine + Thiamin diphosphate (R07602, EC 1.2.4.4). Catalysed by 2-oxoisovalerate dehydrogenase E1 component subunit alpha: BckdhA; 2-oxoisovalerate dehydrogenase E1 component subunit beta: BckdhB.
(3) [Dihydrolipoyllysine-residue (2-methylpropanoyl)transferase] S-(3-methylbutanoyl)dihydrolipoyllysine => 3-Methylbutanoyl-CoA + Enzyme N6-(dihydrolipoyl)lysine. 3-Methylbutanoyl-CoA + Enzyme N6-(dihydrolipoyl)lysine <=> CoA + [Dihydrolipoyllysine-residue (2-methylpropanoyl)transferase] S-(3-methylbutanoyl)dihydrolipoyllysine (R04097, EC 2.3.1.168). Catalysed by 2-oxoisovalerate dehydrogenase E2 component (dihydrolipoyl transacylase): Dbct (Dmel_CG5599).
(4) Enzyme N6-(dihydrolipoyl)lysine => Enzyme N6-(lipoyl)lysine. Enzyme N6-(dihydrolipoyl)lysine + NAD+ <=> Enzyme N6-(lipoyl)lysine + NADH + H+ (R07618, EC 1.8.1.4). Catalysed by dihydrolipoyl dehydrogenase: CG7430 (Dmel_CG7430).
(5) From the product of step 3: 3-Methylbutanoyl-CoA => 3-Methylcrotonyl-CoA. 3-Methylbutanoyl-CoA + FAD <=> 3-Methylcrotonyl-CoA + FADH2 (R04095, EC 1.3.8.4, 1.3.8.7). Catalysed by acyl-CoA dehydrogenase: Mcad (Dmel_CG12262); isovaleryl-CoA dehydrogenase: CG6638 (Dmel_CG6638).
(6) 3-Methylcrotonyl-CoA => 3-Methylglutaconyl-CoA. ATP + 3-Methylcrotonyl-CoA + HCO3- <=> ADP + Orthophosphate + 3-Methylglutaconyl-CoA (R04138, EC 6.4.1.4). Catalysed by 3-methylcrotonyl-CoA carboxylase alpha subunit: Mccc1 (Dmel_CG2118); 3-methylcrotonyl-CoA carboxylase beta subunit: Mccc2 (Dmel_CG3267).
(7) 3-Methylglutaconyl-CoA <=> (S)-3-Hydroxy-3-methylglutaryl-CoA. (S)-3-Hydroxy-3-methylglutaryl-CoA <=> 3-Methylglutaconyl-CoA + H2O (R02085, EC 4.2.1.18). Catalysed by methylglutaconyl-CoA hydratase: CG8778 (Dmel_CG8778).
(8) (S)-3-Hydroxy-3-methylglutaryl-CoA => Acetoacetate. (S)-3-Hydroxy-3-methylglutaryl-CoA <=> Acetyl-CoA + Acetoacetate (R01360, EC 4.1.3.4). Catalysed by hydroxymethylglutaryl-CoA lyase: Hmgcl (Dmel_CG10399).

Further reactions
  3-Methyl-2-oxobutanoic acid + Thiamin diphosphate => 2-Methyl-1-hydroxypropyl-ThPP. 3-Methyl-2-oxobutanoic acid + Thiamin diphosphate <=> 2-Methyl-1-hydroxypropyl-ThPP + CO2 (R07599, EC 1.2.4.4). Catalysed by 2-oxoisovalerate dehydrogenase E1 component subunit alpha: BckdhA; 2-oxoisovalerate dehydrogenase E1 component subunit beta: BckdhB.
  2-Methyl-1-hydroxypropyl-ThPP + Enzyme N6-(lipoyl)lysine <=> [Dihydrolipoyllysine-residue (2-methylpropanoyl)transferase] S-(2-methylpropanoyl)dihydrolipoyllysine + Thiamin diphosphate (R07600, EC 1.2.4.4). Catalysed by 2-oxoisovalerate dehydrogenase E1 component subunit alpha: BckdhA; 2-oxoisovalerate dehydrogenase E1 component subunit beta: BckdhB.
  (S)-3-Methyl-2-oxopentanoic acid + Thiamin diphosphate => 2-Methyl-1-hydroxybutyl-ThPP. (S)-3-Methyl-2-oxopentanoic acid + Thiamin diphosphate <=> 2-Methyl-1-hydroxybutyl-ThPP + CO2 (R07603, EC 1.2.4.4). Catalysed by 2-oxoisovalerate dehydrogenase E1 component subunit alpha: BckdhA; 2-oxoisovalerate dehydrogenase E1 component subunit beta: BckdhB.
  Enzyme N6-(lipoyl)lysine + 2-Methyl-1-hydroxybutyl-ThPP => [Dihydrolipoyllysine-residue (2-methylpropanoyl)transferase] S-(2-methylbutanoyl)dihydrolipoyllysine + Thiamin diphosphate. 2-Methyl-1-hydroxybutyl-ThPP + Enzyme N6-(lipoyl)lysine <=> [Dihydrolipoyllysine-residue (2-methylpropanoyl)transferase] S-(2-methylbutanoyl)dihydrolipoyllysine + Thiamin diphosphate (R07604, EC 1.2.4.4). Catalysed by 2-oxoisovalerate dehydrogenase E1 component subunit alpha: BckdhA; 2-oxoisovalerate dehydrogenase E1 component subunit beta: BckdhB.
  [Dihydrolipoyllysine-residue (2-methylpropanoyl)transferase] S-(2-methylbutanoyl)dihydrolipoyllysine => (S)-2-Methylbutanoyl-CoA + Enzyme N6-(dihydrolipoyl)lysine. (S)-2-Methylbutanoyl-CoA + Enzyme N6-(dihydrolipoyl)lysine <=> CoA + [Dihydrolipoyllysine-residue (2-methylpropanoyl)transferase] S-(2-methylbutanoyl)dihydrolipoyllysine (R03174, EC 2.3.1.168). Catalysed by 2-oxoisovalerate dehydrogenase E2 component (dihydrolipoyl transacylase): Dbct.
  (S)-2-Methylbutanoyl-CoA => 2-Methylbut-2-enoyl-CoA. (S)-2-Methylbutanoyl-CoA + Acceptor <=> 2-Methylbut-2-enoyl-CoA + Reduced acceptor (R03172, EC 1.3.8.1, 1.3.8.5, 1.3.8.7). Catalysed by butyryl-CoA dehydrogenase: Arc42 (Dmel_CG4703), CG4860 (Dmel_CG4860); acyl-CoA dehydrogenase: Mcad; short-chain 2-methylacyl-CoA dehydrogenase: CG3902 (Dmel_CG3902).
  2-Methylbut-2-enoyl-CoA => (2S,3S)-3-Hydroxy-2-methylbutanoyl-CoA. (2S,3S)-3-Hydroxy-2-methylbutanoyl-CoA <=> 2-Methylbut-2-enoyl-CoA + H2O (R04204, EC 4.2.1.17). Catalysed by enoyl-CoA hydratase: Echs1 (Dmel_CG6543); enoyl-CoA hydratase / long-chain 3-hydroxyacyl-CoA dehydrogenase: Mtpalpha (Dmel_CG4389).
  (2S,3S)-3-Hydroxy-2-methylbutanoyl-CoA <=> 2-Methylacetoacetyl-CoA. (2S,3S)-3-Hydroxy-2-methylbutanoyl-CoA + NAD+ <=> 2-Methylacetoacetyl-CoA + NADH + H+ (R04203, EC 1.1.1.178, 1.1.1.35). Catalysed by 3-hydroxyacyl-CoA dehydrogenase / 3-hydroxy-2-methylbutyryl-CoA dehydrogenase: scu (Dmel_CG7113).
  2-Methylacetoacetyl-CoA => Propanoyl-CoA + Acetyl-CoA. Propanoyl-CoA + Acetyl-CoA <=> CoA + 2-Methylacetoacetyl-CoA (R00927, EC 2.3.1.16). Catalysed by acetyl-CoA acyltransferase 2: yip2 (Dmel_CG4600); acetyl-CoA acyltransferase: Mtpbeta (Dmel_CG4581).
  Acetyl-CoA <=> Acetoacetyl-CoA. 2 Acetyl-CoA <=> CoA + Acetoacetyl-CoA (R00238, EC 2.3.1.16, 2.3.1.9). Catalysed by acetyl-CoA C-acetyltransferase: Acat1 (Dmel_CG10932), Acat2 (Dmel_CG9149); acetyl-CoA acyltransferase 2: yip2; acetyl-CoA acyltransferase: Mtpbeta.
  Acetyl-CoA + Acetoacetyl-CoA => (S)-3-Hydroxy-3-methylglutaryl-CoA. (S)-3-Hydroxy-3-methylglutaryl-CoA + CoA <=> Acetyl-CoA + H2O + Acetoacetyl-CoA (R01978, EC 2.3.3.10). Catalysed by hydroxymethylglutaryl-CoA synthase: Hmgs (Dmel_CG4311).
  [Dihydrolipoyllysine-residue (2-methylpropanoyl)transferase] S-(2-methylpropanoyl)dihydrolipoyllysine => 2-Methylpropanoyl-CoA + Enzyme N6-(dihydrolipoyl)lysine. 2-Methylpropanoyl-CoA + Enzyme N6-(dihydrolipoyl)lysine <=> CoA + [Dihydrolipoyllysine-residue (2-methylpropanoyl)transferase] S-(2-methylpropanoyl)dihydrolipoyllysine (R02662, EC 2.3.1.168). Catalysed by 2-oxoisovalerate dehydrogenase E2 component (dihydrolipoyl transacylase): Dbct.
  2-Methylpropanoyl-CoA => 2-Methylprop-2-enoyl-CoA. 2-Methylpropanoyl-CoA + Acceptor <=> 2-Methylprop-2-enoyl-CoA + Reduced acceptor (R02661, EC 1.3.8.1, 1.3.8.5, 1.3.8.7). Catalysed by butyryl-CoA dehydrogenase: Arc42, CG4860; acyl-CoA dehydrogenase: Mcad; short-chain 2-methylacyl-CoA dehydrogenase: CG3902.
  2-Methylprop-2-enoyl-CoA => (S)-3-Hydroxyisobutyryl-CoA. 2-Methylprop-2-enoyl-CoA + H2O <=> (S)-3-Hydroxyisobutyryl-CoA (R04224, EC 4.2.1.17). Catalysed by enoyl-CoA hydratase: Echs1; enoyl-CoA hydratase / long-chain 3-hydroxyacyl-CoA dehydrogenase: Mtpalpha.
  (S)-3-Hydroxyisobutyryl-CoA => (S)-3-Hydroxyisobutyrate. (S)-3-Hydroxyisobutyryl-CoA + H2O <=> CoA + (S)-3-Hydroxyisobutyrate (R05064, EC 3.1.2.4). Catalysed by 3-hydroxyisobutyryl-CoA hydrolase: Hibch (Dmel_CG5044).
  (S)-3-Hydroxyisobutyrate <=> (S)-Methylmalonate semialdehyde. (S)-3-Hydroxyisobutyrate + NAD+ <=> (S)-Methylmalonate semialdehyde + NADH + H+ (R05066, EC 1.1.1.31). Catalysed by 3-hydroxyisobutyrate/3-hydroxypropionate dehydrogenase: CG15093 (Dmel_CG15093).
  (S)-Methylmalonate semialdehyde => Methylmalonate. (S)-Methylmalonate semialdehyde + NAD+ + H2O <=> Methylmalonate + NADH + H+ (R03869, EC 1.2.1.3). Catalysed by aldehyde dehydrogenase (NAD+): CG31075 (Dmel_CG31075), Aldh (Dmel_CG3752); aldehyde dehydrogenase family 7 member A1: Aldh7A1 (Dmel_CG9629).
  Methylmalonate => (R)-Methylmalonyl-CoA. Methylmalonate + CoA + ATP <=> (R)-Methylmalonyl-CoA + AMP + Diphosphate (R03383, EC 6.2.1.-). Catalysed by malonyl-CoA/methylmalonyl-CoA synthetase: Acsf3 (Dmel_CG18155).
  3-Methylcrotonyl-CoA <=> 3-Hydroxyisovaleryl-CoA. 3-Hydroxyisovaleryl-CoA <=> 3-Methylcrotonyl-CoA + H2O (R04137, EC 4.2.1.17). Catalysed by enoyl-CoA hydratase: Echs1; enoyl-CoA hydratase / long-chain 3-hydroxyacyl-CoA dehydrogenase: Mtpalpha.
  Acetoacetate <=> Acetoacetyl-CoA. Succinyl-CoA + Acetoacetate <=> Succinate + Acetoacetyl-CoA (R00410, EC 2.8.3.5). Catalysed by 3-oxoacid CoA-transferase: SCOT (Dmel_CG1140).
  L-Valine <=> 3-Methyl-2-oxobutanoic acid. L-Valine + 2-Oxoglutarate <=> 3-Methyl-2-oxobutanoic acid + L-Glutamate (R01214, EC 2.6.1.42). Catalysed by branched-chain amino acid aminotransferase: Bcat.
  (R)-3-Amino-2-methylpropanoate <=> 2-Methyl-3-oxopropanoate. (R)-3-Amino-2-methylpropanoate + Pyruvate <=> 2-Methyl-3-oxopropanoate + L-Alanine (R02050, EC 2.6.1.40). Catalysed by alanine-glyoxylate transaminase / (R)-3-amino-2-methylpropionate-pyruvate transaminase: CG11241 (Dmel_CG11241).
  2-Methyl-3-oxopropanoate => Propanoyl-CoA. 2-Methyl-3-oxopropanoate + CoA + NAD+ <=> Propanoyl-CoA + CO2 + NADH + H+ (R00922, EC 1.2.1.27). Catalysed by malonate-semialdehyde dehydrogenase (acetylating) / methylmalonate-semialdehyde dehydrogenase: CG17896 (Dmel_CG17896).
  L-Isoleucine <=> (S)-3-Methyl-2-oxopentanoic acid. L-Isoleucine + 2-Oxoglutarate <=> (S)-3-Methyl-2-oxopentanoic acid + L-Glutamate (R02199, EC 2.6.1.42). Catalysed by branched-chain amino acid aminotransferase: Bcat.
  L-3-Aminoisobutanoate <=> (S)-Methylmalonate semialdehyde. L-3-Aminoisobutanoate + 2-Oxoglutarate <=> (S)-Methylmalonate semialdehyde + L-Glutamate (R04188, EC 2.6.1.22). Catalysed by 4-aminobutyrate aminotransferase / (S)-3-amino-2-methylpropionate transaminase: Gabat (Dmel_CG7433).

Compounds on the reference map, across all species
Acetyl-CoA; Thiamin diphosphate; Succinyl-CoA; Propanoyl-CoA; L-Leucine; 3-Methyl-2-oxobutanoic acid; Acetoacetate; L-Valine; 4-Methyl-2-oxopentanoate; Acetoacetyl-CoA; 2-Methyl-3-oxopropanoate; (S)-3-Hydroxy-3-methylglutaryl-CoA; L-Isoleucine; 2-Methylpropanoyl-CoA; (S)-3-Methyl-2-oxopentanoic acid; (S)-Methylmalonyl-CoA; (R)-3-Amino-2-methylpropanoate; (R)-Methylmalonyl-CoA; Methylmalonate; 3-Methylbutanoyl-CoA; 3-Methylcrotonyl-CoA; 3-Methylglutaconyl-CoA; L-3-Aminoisobutanoate; 2-Methylacetoacetyl-CoA; 2-Methylbut-2-enoyl-CoA; 2-Methylprop-2-enoyl-CoA; (2S,3S)-3-Hydroxy-2-methylbutanoyl-CoA; Branched chain fatty acid; 3-Hydroxyisovaleryl-CoA; (S)-3-Hydroxyisobutyryl-CoA; (S)-3-Hydroxyisobutyrate; (S)-Methylmalonate semialdehyde; Enzyme N6-(lipoyl)lysine; Enzyme N6-(dihydrolipoyl)lysine; 3-Methyl-1-hydroxybutyl-ThPP; [Dihydrolipoyllysine-residue (2-methylpropanoyl)transferase] S-(3-methylbutanoyl)dihydrolipoyllysine; 2-Methyl-1-hydroxypropyl-ThPP; [Dihydrolipoyllysine-residue (2-methylpropanoyl)transferase] S-(2-methylpropanoyl)dihydrolipoyllysine; 2-Methyl-1-hydroxybutyl-ThPP; [Dihydrolipoyllysine-residue (2-methylpropanoyl)transferase] S-(2-methylbutanoyl)dihydrolipoyllysine; (S)-2-Methylbutanoyl-CoA; 3-Hydroxyisovalerate

The pathway described above: Valine, leucine and isoleucine degradation - Drosophila melanogaster (fruit fly)
KEGG pathway dme00280
Class: Metabolism > Amino acid metabolism

Modules complete in this genome
  Leucine degradation, leucine => acetoacetate + acetyl-CoA (M00036)

Related pathways
  Citrate cycle (TCA cycle); Pyrimidine metabolism; Valine, leucine and isoleucine biosynthesis; Propanoate metabolism; Terpenoid backbone biosynthesis
